Gluconeogenesis in cyanobacterium endosymbiont of Rhopalodia gibberula

Genome GCF_003574135.1 (Cyanobacteriota); 3 of 6 orthologous groups present.

- PpsA, Phosphoenolpyruvate synthase/pyruvate phosphate dikinase (COG0574; EC 2.7.9.1;EC 2.7.9.2): RGRSB_RS05150 (WP_232014461.1, 782 aa)
- Fbp, Fructose-1,6-bisphosphatase (COG0158; EC 3.1.3.11): RGRSB_RS06110 (WP_119260284.1, 345 aa)
- SuhB, Archaeal fructose-1,6-bisphosphatase (COG0483; EC 3.1.3.11): RGRSB_RS01145 (WP_119259472.1, 269 aa), RGRSB_RS01740 (WP_119259570.1, 269 aa), RGRSB_RS08730 (WP_119260711.1, 280 aa)
Not found in this genome: PckA (COG1866), PckG (COG1274), FbpC (COG3855)
